Organism: Pseudomonas putida KT2440. Proteins placed by automatic annotation (unreviewed entries).

Member: dTDP-4-dehydrorhamnose 3,5-epimerase (EC 5.1.3.13). Genes: rfbC (PP_1782, Q88LZ4), rmlC (PP_0265, Q88R69)
  dTDP-4-dehydro-6-deoxy-alpha-D-glucose = dTDP-4-dehydro-beta-L-rhamnose [RHEA:16969]
Member: dTDP-4-dehydrorhamnose reductase (EC 1.1.1.133). Genes: rfbD (PP_1784, Q88LZ2), PP_0500 (Q88QJ2)
  dTDP-beta-L-rhamnose + NADP(+) = dTDP-4-dehydro-beta-L-rhamnose + NADPH + H(+) [RHEA:21796]

Pathway: dTDP-L-rhamnose biosynthesis (carbohydrate biosynthesis) in Pseudomonas putida KT2440.
